UMP biosynthesis via de novo pathway in Puccinia graminis f. sp. tritici

Class: Pyrimidine metabolism. Proteins placed by automatic annotation (unreviewed entries).

Sub-pathway: (S)-dihydroorotate from bicarbonate
Step 2 of 3: aspartate carbamoyltransferase (EC 2.1.3.2); carbamoyl-phosphate synthase (glutamine-hydrolyzing) (EC 6.3.5.5); carbamoyl-phosphate synthase (ammonia) (EC 6.3.4.16); glutaminase (EC 3.5.1.2). Genes: PGT21_018251 (A0A5B0PK09), PGT21_019523 (A0A5B0RL30)
  carbamoyl phosphate + L-aspartate = N-carbamoyl-L-aspartate + phosphate + H(+) [RHEA:20013]
  hydrogencarbonate + L-glutamine + 2 ATP + H2O = carbamoyl phosphate + L-glutamate + 2 ADP + phosphate + 2 H(+) [RHEA:18633]
  hydrogencarbonate + NH4(+) + 2 ATP = carbamoyl phosphate + 2 ADP + phosphate + 2 H(+) [RHEA:18029]
  L-glutamine + H2O = L-glutamate + NH4(+) [RHEA:15889]

Sub-pathway: orotate from (S)-dihydroorotate (quinone route)
Step 1 of 1: dihydroorotate dehydrogenase (quinone) (EC 1.3.5.2). Genes: URA9_2 (PGT21_016913, A0A5B0MRF6), URA9_1 (PGT21_015535, A0A5B0N2J0)
  (S)-dihydroorotate + a quinone = orotate + a quinol [RHEA:30187]

Sub-pathway: UMP from orotate
Step 2 of 2: orotidine-5'-phosphate decarboxylase (EC 4.1.1.23). Genes: URA3_2 (PGT21_029114, A0A5B0Q7I1), URA3_1 (PGT21_027976, A0A5B0RVM9)
  orotidine 5'-phosphate + H(+) = UMP + CO2 [RHEA:11596]

Not placed at a step:
Other members. Genes: PGT21_023405 (A0A5B0LU65), PGT21_025419 (A0A5B0LZW7), URA5_2 (PGT21_016237, A0A5B0MKK9), URA5_1 (PGT21_015805, A0A5B0NLI3)
